Isoleucine, leucine, valine biosynthesis in Halobaculum magnesiiphilum NBRC 109044

Genome GCF_019823105.1 (Euryarchaeota); 10 of 11 orthologous groups present.

- IlvA, Threonine deaminase (COG1171; EC 4.3.1.19): K6T50_RS08605 (WP_222606215.1, 426 aa), K6T50_RS11835 (WP_222606793.1, 403 aa)
  L-threonine = 2-oxobutanoate + NH4(+)
- IlvB, Acetolactate synthase large subunit (COG0028; EC 2.2.1.6): K6T50_RS04050 (WP_222608128.1, 527 aa), K6T50_RS14865 (WP_222607345.1, 608 aa)
  2 pyruvate + H(+) = (2S)-2-acetolactate + CO2
- IlvH, Acetolactate synthase small subunit (COG0440; EC 2.2.1.6): K6T50_RS14870 (WP_222607346.1, 253 aa)
  2 pyruvate + H(+) = (2S)-2-acetolactate + CO2
- IlvC, Ketol-acid reductoisomerase (COG0059; EC 1.1.1.86): K6T50_RS14875 (WP_222607347.1, 355 aa)
  (1) (2R)-2,3-dihydroxy-3-methylbutanoate + NADP(+) = (2S)-2-acetolactate + NADPH + H(+). (2) (2R,3R)-2,3-dihydroxy-3-methylpentanoate + NADP(+) = (S)-2-ethyl-2-hydroxy-3-oxobutanoate + NADPH + H(+)
- IlvD, Dihydroxyacid dehydratase (COG0129; EC 4.2.1.9): K6T50_RS06695 (WP_222608619.1, 597 aa)
  (2R)-2,3-dihydroxy-3-methylbutanoate = 3-methyl-2-oxobutanoate + H2O
- LeuA, Isopropylmalate synthase (COG0119; EC 2.3.3.13): K6T50_RS14860 (WP_225935425.1, 393 aa)
  3-methyl-2-oxobutanoate + acetyl-CoA + H2O = (2S)-2-isopropylmalate + CoA + H(+)
- LeuC, 3-isopropylmalate dehydratase large subunit (COG0065; EC 4.2.1.33): K6T50_RS14885 (WP_222607349.1, 487 aa)
  (2R,3S)-3-isopropylmalate = (2S)-2-isopropylmalate
- LeuD, 3-isopropylmalate dehydratase small subunit (COG0066; EC 4.2.1.33): K6T50_RS14890 (WP_222607350.1, 216 aa)
  (2R,3S)-3-isopropylmalate = (2S)-2-isopropylmalate
- IlvE, Branched-chain amino acid aminotransferase (COG0115; EC 2.6.1.42): K6T50_RS10435 (WP_222606539.1, 382 aa), K6T50_RS13365 (WP_222607068.1, 310 aa)
  L-leucine + 2-oxoglutarate = 4-methyl-2-oxopentanoate + L-glutamate
- AspB, Alanine aminotransferase (COG0436; EC 2.6.1.2): K6T50_RS04200 (WP_222608152.1, 398 aa), K6T50_RS04520 (WP_222608210.1, 372 aa), K6T50_RS05500 (WP_222608396.1, 409 aa), K6T50_RS06155 (WP_222608517.1, 394 aa), K6T50_RS10510 (WP_222606554.1, 366 aa), K6T50_RS11130 (WP_222606662.1, 383 aa)
  L-alanine + 2-oxoglutarate = pyruvate + L-glutamate
Not found in this genome: TyrB (COG1448)
